# beta-Alanine metabolism - Methanoculleus submarinus
KEGG pathway msum00410
Organism: Methanoculleus submarinus (Prokaryotes > Archaea > Methanobacteriota > Methanoculleus)
The steps and any description are KEGG's general ones. This genome's genes are matched to them by orthology.
Class: Metabolism > Metabolism of other amino acids

[Reactions]
* beta-Alanine => D-4'-Phosphopantothenate. ATP + (R)-4-Phosphopantoate + beta-Alanine <=> AMP + Diphosphate + D-4'-Phosphopantothenate (R09379, EC 6.3.2.36). Catalysed by 4-phosphopantoate---beta-alanine ligase: OH143_00395.
* L-Aspartate => beta-Alanine. L-Aspartate <=> beta-Alanine + CO2 (R00489, EC 4.1.1.11). Catalysed by tyrosine decarboxylase / aspartate 1-decarboxylase: mfnA (OH143_03490).
